One subsystem of Photobacterium_phosphoreum_S19_bc15_testmultiplegenomes (TheMEMOLab/SalmonMicrobialGenomeAtlas_SMGA), a genome-scale metabolic model of Photobacterium phosphoreum: 10 reactions and 18 genes.

1. glutamate racemase, EC 5.1.1.3
   D-Glutamate ⇌ L-glutamate  (cytosol)
   Genes: Photobacterium_phosphoreum_S19_bc15__testmultiplegenomes.RAST.CDS.197

2. L-Alanine Transaminase, EC 2.6.1.2
   2-Oxoglutarate + L-alanine ⇌ L-glutamate + Pyruvate  (cytosol)
   Genes: Photobacterium_phosphoreum_S19_bc15__testmultiplegenomes.RAST.CDS.1176

3. Glutamine Synthetase, EC 6.3.1.2
   ATP + L-glutamate + Ammonium → ADP + L-glutamine + H+ + phosphate  (cytosol)
   Genes: Photobacterium_phosphoreum_S19_bc15__testmultiplegenomes.RAST.CDS.228

4. glutaminase, EC 1.4.1.13, 1.4.7.1, 3.5.1.2
   L-glutamine + H2O → L-glutamate + Ammonium  (cytosol)
   Genes: (Photobacterium_phosphoreum_S19_bc15__testmultiplegenomes.RAST.CDS.762 or Photobacterium_phosphoreum_S19_bc15__testmultiplegenomes.RAST.CDS.883) or Photobacterium_phosphoreum_S19_bc15__testmultiplegenomes.RAST.CDS.2914 or Photobacterium_phosphoreum_S19_bc15__testmultiplegenomes.RAST.CDS.2915

5. Glutamate Decarboxylase, EC 4.1.1.15
   L-glutamate + H+ → 4-Aminobutanoate + CO2  (cytosol)
   Genes: Photobacterium_phosphoreum_S19_bc15__testmultiplegenomes.RAST.CDS.882 or Photobacterium_phosphoreum_S19_bc15__testmultiplegenomes.RAST.CDS.1675

6. glutamate dehydrogenase (NAD), EC 1.4.1.2, 1.4.1.3, 1.4.1.4
   L-glutamate + H2O + NAD+ → 2-Oxoglutarate + H+ + NADH + Ammonium  (cytosol)
   Genes: Photobacterium_phosphoreum_S19_bc15__testmultiplegenomes.RAST.CDS.1916

7. glutamate dehydrogenase (NADP), EC 1.4.1.13, 1.4.1.3, 1.4.1.4
   L-glutamate + H2O + NADP+ ⇌ 2-Oxoglutarate + H+ + NADPH + Ammonium  (cytosol)
   Genes: (Photobacterium_phosphoreum_S19_bc15__testmultiplegenomes.RAST.CDS.2964 or Photobacterium_phosphoreum_S19_bc15__testmultiplegenomes.RAST.CDS.4032 or Photobacterium_phosphoreum_S19_bc15__testmultiplegenomes.RAST.CDS.3222 or Photobacterium_phosphoreum_S19_bc15__testmultiplegenomes.RAST.CDS.2966 or Photobacterium_phosphoreum_S19_bc15__testmultiplegenomes.RAST.CDS.3613) or (Photobacterium_phosphoreum_S19_bc15__testmultiplegenomes.RAST.CDS.2965 or Photobacterium_phosphoreum_S19_bc15__testmultiplegenomes.RAST.CDS.2967)

8. L-Glutamate:NADP+ oxidoreductase (transaminating)
   2 L-glutamate + NADP+ ⇌ 2-Oxoglutarate + L-glutamine + H+ + NADPH  (cytosol)
   Genes: (Photobacterium_phosphoreum_S19_bc15__testmultiplegenomes.RAST.CDS.3222 or Photobacterium_phosphoreum_S19_bc15__testmultiplegenomes.RAST.CDS.2966 or Photobacterium_phosphoreum_S19_bc15__testmultiplegenomes.RAST.CDS.3613 or Photobacterium_phosphoreum_S19_bc15__testmultiplegenomes.RAST.CDS.2964 or Photobacterium_phosphoreum_S19_bc15__testmultiplegenomes.RAST.CDS.4032) and (Photobacterium_phosphoreum_S19_bc15__testmultiplegenomes.RAST.CDS.2967 or Photobacterium_phosphoreum_S19_bc15__testmultiplegenomes.RAST.CDS.2965)

9. (S)-1-pyrroline-5-carboxylate:NADP+ oxidoreductase
   1-Pyrroline-5-carboxylate + 2 H2O + NADP+ ⇌ L-glutamate + H+ + NADPH  (cytosol)
   Genes: Photobacterium_phosphoreum_S19_bc15__testmultiplegenomes.RAST.CDS.3531

10. 1-pyrroline-5-carboxylate dehydrogenase, EC 1.2.1.88, 1.5.1.12
   L-Glutamate 5-semialdehyde + H2O + NAD+ → L-glutamate + 2 H+ + NADH  (cytosol)
   Genes: Photobacterium_phosphoreum_S19_bc15__testmultiplegenomes.RAST.CDS.3531

Subsystem: Glutamate metabolism